RNA processing > RNA homeostasis > Exosome complex > associated co-factor activities > SUPERKILLER (SKI) regulation complex
Cucumis sativus, MapMan bin assignment (MapMan store resource 536)

Identifier: 16.4.2.2.6
Parent bin: RNA processing > RNA homeostasis > Exosome complex > associated co-factor activities
Child terms with annotated genes: RNA processing > RNA homeostasis > Exosome complex > associated co-factor activities > SUPERKILLER (SKI) regulation complex > RNA helicase component SKI2 (1); RNA processing > RNA homeostasis > Exosome complex > associated co-factor activities > SUPERKILLER (SKI) regulation complex > component SKI3 (1); RNA processing > RNA homeostasis > Exosome complex > associated co-factor activities > SUPERKILLER (SKI) regulation complex > component SKI8/VIP3 (1); RNA processing > RNA homeostasis > Exosome complex > associated co-factor activities > SUPERKILLER (SKI) regulation complex > associated EXO9 interaction GTPase (SKI7) (1)

RNA processing > RNA homeostasis > Exosome complex > associated co-factor activities > SUPERKILLER (SKI) regulation complex > RNA helicase component SKI2 (1):
- csav3_1g035960

RNA processing > RNA homeostasis > Exosome complex > associated co-factor activities > SUPERKILLER (SKI) regulation complex > component SKI3 (1):
- csav3_4g037800

RNA processing > RNA homeostasis > Exosome complex > associated co-factor activities > SUPERKILLER (SKI) regulation complex > component SKI8/VIP3 (1):
csav3_1g040710

RNA processing > RNA homeostasis > Exosome complex > associated co-factor activities > SUPERKILLER (SKI) regulation complex > associated EXO9 interaction GTPase (SKI7) (1):
- csav3_3g046990
